Protein biosynthesis > ribosome biogenesis > large ribosomal subunit (LSU) > LSU proteome > component RPL27
Physcomitrium patens, MapMan bin assignment (PLAZA 5.0)

Identifier: 17.1.2.1.27
Parent bin: Protein biosynthesis > ribosome biogenesis > large ribosomal subunit (LSU) > LSU proteome

Genes assigned to this bin (4):
LOC112275679, LOC112276697, LOC112285876, LOC112292067
